Organism: Brevibacterium iodinum ATCC 49514. Proteins placed by automatic annotation (unreviewed entries).

Sub-pathway: L-threonine from L-aspartate
Step 1 of 5: aspartate kinase (EC 2.7.2.4). Genes: BI49514_02941 (A0A2H1KDG9)
  L-aspartate + ATP = 4-phospho-L-aspartate + ADP [RHEA:23776]
Step 2 of 5: aspartate-semialdehyde dehydrogenase (EC 1.2.1.11). Genes: asd (BI49514_02940, A0A2H1KDP9)
  L-aspartate 4-semialdehyde + phosphate + NADP(+) = 4-phospho-L-aspartate + NADPH + H(+) [RHEA:24284]
Step 3 of 5: homoserine dehydrogenase (EC 1.1.1.3). Genes: BI49514_01398 (A0A2H1IX98)
  L-homoserine + NAD(+) = L-aspartate 4-semialdehyde + NADH + H(+) [RHEA:15757]
  L-homoserine + NADP(+) = L-aspartate 4-semialdehyde + NADPH + H(+) [RHEA:15761]
Step 4 of 5: homoserine kinase (EC 2.7.1.39). Genes: thrB (BI49514_01400, A0A2H1IX12)
  L-homoserine + ATP = O-phospho-L-homoserine + ADP + H(+) [RHEA:13985]
Step 5 of 5: threonine synthase (EC 4.2.3.1). Genes: BI49514_01399 (A0A2H1IX03)
  O-phospho-L-homoserine + H2O = L-threonine + phosphate [RHEA:10840]

Pathway: L-threonine biosynthesis (amino-acid biosynthesis) in Brevibacterium iodinum ATCC 49514.
